Protein export - Fulvitalea axinellae
KEGG pathway fax03060
Organism: Fulvitalea axinellae (Prokaryotes > Bacteria > Bacteroidota > Fulvitalea)
The steps and any description are KEGG's general ones. This genome's genes are matched to them by orthology.
Class: Genetic Information Processing > Folding, sorting and degradation

Genes:
  secA (FUAX_03570): protein translocase subunit SecA [K03070; EC 7.4.2.8]
  FUAX_33940: hypothetical protein [K03073]
  secG (FUAX_21000): preprotein translocase subunit SecG [K03075]
  secY (FUAX_33610): protein translocase subunit SecY [K03076]
  FUAX_16260: hypothetical protein [K03100; EC 3.4.21.89]
  FUAX_29320: hypothetical protein [K03100; EC 3.4.21.89]
  lspA (FUAX_03440): lipoprotein signal peptidase [K03101; EC 3.4.23.36]
  ffh (FUAX_10040): signal recognition particle protein [K03106; EC 3.6.5.4]
  ftsY (FUAX_30890): signal recognition particle receptor FtsY [K03110]
  tatC (FUAX_36870): sec-independent protein translocase protein TatC [K03118]
  FUAX_29080: preprotein translocase subunit YajC [K03210]
  yidC (FUAX_23120): membrane protein insertase YidC [K03217]
  FUAX_29930: protein translocase subunit SecDF [K12257]
